Fatty acid beta-oxidation in Mergibacter septicus

Class: Lipid metabolism. Proteins placed by automatic annotation (unreviewed entries).

Member: 3-hydroxyacyl-CoA dehydrogenase (EC 1.1.1.35). Genes: CEP48_07225 (A0A8E3S8X0)
  a (3S)-3-hydroxyacyl-CoA + NAD(+) = a 3-oxoacyl-CoA + NADH + H(+) [RHEA:22432]
